Organism: Populus trichocarpa
Source: MapMan bin assignment (PLAZA 5.0)

Genes assigned to this bin (1):
- LOC7488147 (uncharacterized LOC7488147)

MapMan bin: RNA processing > ribonuclease activities > RNA-dependent RNase P complex > component RPP30/POP2
Identifier: 16.6.3.2
Parent bin: RNA processing > ribonuclease activities > RNA-dependent RNase P complex
